Organism: [Pantoea] beijingensis. Proteins placed by automatic annotation (unreviewed entries).

Member: molybdopterin synthase (EC 2.8.1.12). Genes: moaE (ED28_11030, A0A443IDX7)
  2 [molybdopterin-synthase sulfur-carrier protein]-C-terminal-Gly-aminoethanethioate + cyclic pyranopterin phosphate + H2O = molybdopterin + 2 [molybdopterin-synthase sulfur-carrier protein]-C-terminal Gly-Gly + 2 H(+) [RHEA:26333]
Member: molybdopterin adenylyltransferase (EC 2.7.7.75). Genes: mogA (ED28_15560, A0A443I9J3)
  molybdopterin + ATP + H(+) = adenylyl-molybdopterin + diphosphate [RHEA:31331]
Member: molybdopterin molybdotransferase (EC 2.10.1.1). Genes: ED28_10660 (A0A443IDH0)
  adenylyl-molybdopterin + molybdate = Mo-molybdopterin + AMP + H(+) [RHEA:35047]
Member: GTP 3',8-cyclase (EC 4.1.99.22). Genes: moaA (ED28_11050, A0A443IDZ2)
  GTP + AH2 + S-adenosyl-L-methionine = (8S)-3',8-cyclo-7,8-dihydroguanosine 5'-triphosphate + 5'-deoxyadenosine + L-methionine + A + H(+) [RHEA:49576]
Member: cyclic pyranopterin monophosphate synthase (EC 4.6.1.17). Genes: moaC (ED28_11040, A0A443ID76)
  (8S)-3',8-cyclo-7,8-dihydroguanosine 5'-triphosphate = cyclic pyranopterin phosphate + diphosphate [RHEA:49580]
Other members. Genes: ED28_11045 (A0A443IDG0), moaD (ED28_11035, A0A443IE16)

Pathway: molybdopterin biosynthesis (cofactor biosynthesis) in [Pantoea] beijingensis.
